Organism: Zea mays HP301
Source: MaizeGDB_E2P2_HP301 E2P2 pathway table (computationally predicted pathway/genome database)

Reactions in order:
1. 3,8-divinyl chlorophyllide a + NADPH + H+ => chlorophyllide a + NADP+ (EC 1.3.1.75)
   enzyme: 3,8-divinyl protochlorophyllide a 8-vinyl-reductase (NADPH), encoded by Zm00027ab017060, Zm00027ab040050, Zm00027ab231290
2. H+ + chlorophyllide a + geranylgeranyl diphosphate => geranylgeranyl chlorophyll a + diphosphate (EC 2.5.1.62)
   enzyme: chlorophyll synthase, encoded by Zm00027ab291350
3. geranylgeranyl chlorophyll a + NADPH + H+ => dihydrogeranylgeranyl chlorophyll a + NADP+ (EC 1.3.1)
   no enzyme is linked to this step in the database
4. dihydrogeranylgeranyl chlorophyll a + NADPH + H+ => tetrahydrogeranylgeranyl chlorophyll a + NADP+ (EC 1.3.1)
   no enzyme is linked to this step in the database
5. tetrahydrogeranylgeranyl chlorophyll a + NADPH + H+ => chlorophyll a + NADP+ (EC 1.3.1)
   no enzyme is linked to this step in the database

Genes (4): Zm00027ab017060, Zm00027ab040050, Zm00027ab231290, Zm00027ab291350

This is the pathway chlorophyll a biosynthesis II

Identifier: PWY-5064
Pathway class: Chlorophyll a Biosynthesis
Linked pathways: geranylgeranyl diphosphate -> geranylgeranyl diphosphate biosynthesis
Evidence in the reference record: computational

Summary (from the reference record of this pathway):
General Information: Chlorophyll a (Chla) and chlorophyll b (Chlb) are the light harvesting pigments that function to capture photons and transfer them to the reaction centers. Chla and Chlb share the same structure except for the side chain at C-7 which is a methyl group in Chla and a formyl group in Chlb. This pathway describes the biosynthesis of Chla biosynthesis via the esterification of chlorophyllide a with geranylgeranyl diphosphate diphosphate. This esterification step is followed by several steps of reduction leading to the formation of chlorophyll a [PMID 9492312].
